A KEGG organism pathway
Organism: Gottfriedia acidiceleris (Prokaryotes > Bacteria > Bacilli > Gottfriedia)
The steps and any description are KEGG's general ones. This genome's genes are matched to them by orthology.

## Reactions
* L-Aspartate => 4-Phospho-L-aspartate. ATP + L-Aspartate <=> ADP + 4-Phospho-L-aspartate (R00480, EC 2.7.2.4). Catalysed by aspartate kinase: MY490_04935, MY490_07645, dapG (MY490_14425).
* Sulfate => Adenylyl sulfate. ATP + Sulfate <=> Diphosphate + Adenylyl sulfate (R00529, EC 2.7.7.4). Catalysed by sulfate adenylyltransferase: sat (MY490_07685).
* Pyruvate + L-Aspartate 4-semialdehyde => (2S,4S)-4-Hydroxy-2,3,4,5-tetrahydrodipicolinate. L-Aspartate 4-semialdehyde + Pyruvate <=> (2S,4S)-4-Hydroxy-2,3,4,5-tetrahydrodipicolinate + H2O (R10147, EC 4.3.3.7). Catalysed by 4-hydroxy-tetrahydrodipicolinate synthase: dapA (MY490_14420).
* (2S,4S)-4-Hydroxy-2,3,4,5-tetrahydrodipicolinate => 2,3,4,5-Tetrahydrodipicolinate. 2,3,4,5-Tetrahydrodipicolinate + NAD+ + H2O <=> (2S,4S)-4-Hydroxy-2,3,4,5-tetrahydrodipicolinate + NADH + H+ (R04198, EC 1.17.1.8). Catalysed by 4-hydroxy-tetrahydrodipicolinate reductase: dapB (MY490_09160).
* (2S,4S)-4-Hydroxy-2,3,4,5-tetrahydrodipicolinate => 2,3,4,5-Tetrahydrodipicolinate. 2,3,4,5-Tetrahydrodipicolinate + NADP+ + H2O <=> (2S,4S)-4-Hydroxy-2,3,4,5-tetrahydrodipicolinate + NADPH + H+ (R04199, EC 1.17.1.8). Catalysed by 4-hydroxy-tetrahydrodipicolinate reductase: dapB.

## Other genes on the map
* asd (MY490_14430): aspartate-semialdehyde dehydrogenase [K00133; EC 1.2.1.11]

This pathway is Monobactam biosynthesis - Gottfriedia acidiceleris.
KEGG pathway gaj00261
Class: Metabolism > Biosynthesis of other secondary metabolites
